# Aminobenzoate degradation - Acinetobacter wanghuae
KEGG pathway awg00627
Organism: Acinetobacter wanghuae (Prokaryotes > Bacteria > other Gammaproteobacteria > Acinetobacter)
The steps and any description are KEGG's general ones. This genome's genes are matched to them by orthology.
Class: Metabolism > Xenobiotics biodegradation and metabolism

Reactions
- Benzoyl phosphate => Benzoate. Benzoyl phosphate + H2O <=> Benzoate + Orthophosphate (R01421, EC 3.6.1.7). Catalysed by acylphosphatase: GFH30_07905.
- Thiobenzamide => Thiobenzamide S-oxide. Thiobenzamide + Oxygen + NADPH + H+ <=> Thiobenzamide S-oxide + NADP+ + H2O (R07836, EC 1.14.13.-). Catalysed by monooxygenase: GFH30_11175.
- Thiobenzamide S-oxide => Thiobenzamide S,S-dioxide. Thiobenzamide S-oxide + NADPH + H+ + Oxygen <=> Thiobenzamide S,S-dioxide + NADP+ + H2O (R07837, EC 1.14.13.-). Catalysed by monooxygenase: GFH30_11175.
- Benzamide => Benzoate. Benzamide + H2O <=> Benzoate + Ammonia (R05590, EC 3.5.1.4). Catalysed by amidase: GFH30_00445, GFH30_06190, GFH30_09140.
